Pentose phosphate pathway in Bradyrhizobium erythrophlei GAS401
Subsystem of EMBL GEMs Bradyrhizobium erythrophlei GAS401, a genome-scale metabolic model of Bradyrhizobium erythrophlei GAS401. It holds 13 reactions and 10 genes.
The model file names no subsystems; reactions are grouped by the subsystem or pathway that their identifiers have in BiGG, VMH, KEGG or MetaCyc, so a group may be only a fragment of its pathway.

1. 2-dehydro-3-deoxy-phosphogluconate aldolase (EDA), EC 4.1.2.55
   2-Dehydro-3-deoxy-D-gluconate 6-phosphate → Glyceraldehyde 3-phosphate + Pyruvate  (cytosol)
   Genes: WP_072821371.1

2. Transaldolase (TALA), EC 2.2.1.2
   Glyceraldehyde 3-phosphate + Sedoheptulose 7-phosphate ⇌ D-Erythrose 4-phosphate + D-Fructose 6-phosphate  (cytosol)
   Genes: WP_072820412.1

3. Sedoheptulose 1,7-bisphosphate D-glyceraldehyde-3-phosphate-lyase (FBA3), EC 4.1.2.13
   Sedoheptulose 1,7-bisphosphate ⇌ Dihydroxyacetone phosphate + D-Erythrose 4-phosphate  (cytosol)
   Genes: WP_072817496.1

4. Transketolase (TKT2), EC 2.2.1.1
   D-Erythrose 4-phosphate + D-Xylulose 5-phosphate ⇌ D-Fructose 6-phosphate + Glyceraldehyde 3-phosphate  (cytosol)
   Genes: WP_072817493.1

5. Transketolase (TKT1), EC 2.2.1.1
   Alpha-D-Ribose 5-phosphate + D-Xylulose 5-phosphate ⇌ Glyceraldehyde 3-phosphate + Sedoheptulose 7-phosphate  (cytosol)
   Genes: WP_072817493.1

6. Glucose 6-phosphate dehydrogenase (G6PDH2r), EC 1.1.1.49
   D-Glucose 6-phosphate + NADP+ ⇌ 6-phospho-D-glucono-1,5-lactone + H+ + NADPH  (cytosol)
   Genes: WP_072820408.1

7. 6-phosphogluconolactonase (PGL), EC 3.1.1.31
   6-phospho-D-glucono-1,5-lactone + H2O → 6-Phospho-D-gluconate + H+  (cytosol)
   Genes: WP_072820406.1

8. Phosphogluconate dehydrogenase (GND), EC 1.1.1.44
   6-Phospho-D-gluconate + NADP+ → CO2 + NADPH + D-Ribulose 5-phosphate  (cytosol)
   Genes: WP_072820410.1

9. Ribulose 5-phosphate 3-epimerase (RPE), EC 5.1.3.1
   D-Ribulose 5-phosphate ⇌ D-Xylulose 5-phosphate  (cytosol)
   Genes: WP_072822605.1

10. Ribose-5-phosphate isomerase (RPI), EC 5.3.1.6
   Alpha-D-Ribose 5-phosphate ⇌ D-Ribulose 5-phosphate  (cytosol)
   Genes: WP_072815880.1

11. Glucose 6 phosphate isomerase (G6PI), EC 5.3.1.9
   D-Glucose 6-phosphate ⇌ Beta D glucose 6 phosphate  (cytosol)

12. Beta-D-Glucose-6-phosphate NADP+ 1-oxoreductase (G6PBDH), EC 1.1.1.49
   NADP+ + Beta D glucose 6 phosphate → 6-phospho-D-glucono-1,5-lactone + H+ + NADPH  (cytosol)
   Genes: WP_072820408.1

13. Sedoheptulose-bisphosphatase (SBP), EC 3.1.3.37
   H2O + Sedoheptulose 1,7-bisphosphate → Phosphate + Sedoheptulose 7-phosphate  (cytosol)
   Genes: WP_072825181.1